EMBL GEMs Mycobacterium doricum DSM 44339: Transport, extracellular
Organism: Mycobacterium doricum DSM 44339
26 reactions and 18 genes.
The model file names no subsystems; reactions are grouped by the subsystem or pathway that their identifiers have in BiGG, VMH, KEGG or MetaCyc, so a group may be only a fragment of its pathway.

- Acetaldehyde [extracellular space] ⇌ Acetaldehyde [cytosol]. Acetaldehyde reversible transport, spontaneous (no gene).
- L-Arginine [extracellular space] + H+ [extracellular space] → L-Arginine [cytosol] + H+ [cytosol]. L arganine reversible transport via proton symport, encoded by WP_085190134.1.
- L-Arginine [extracellular space] ⇌ L-Arginine [cytosol]. ARGtiDF, encoded by WP_085187127.1.
- Benzoate [extracellular space] ⇌ Benzoate [cytosol]. Benzoate transport (diffusion), spontaneous (no gene).
- ATP [cytosol] + 2 Calcium [cytosol] + H2O [cytosol] → ADP [cytosol] + Phosphate [cytosol] + 2 Calcium [extracellular space] + H+ [extracellular space]. CAATPS, encoded by WP_099050136.1.
- 1,5-Diaminopentane [cytosol] + H+ [extracellular space] + L-Lysine [extracellular space] → H+ [cytosol] + L-Lysine [cytosol] + 1,5-Diaminopentane [extracellular space]. Lysine/Cadaverine antiporter, no gene assigned.
- L-Lysine [extracellular space] ⇌ L-Lysine [cytosol]. LYStiDF, encoded by WP_085187127.1.
- CO2 [extracellular space] ⇌ CO2 [cytosol]. CO2 transporter via diffusion, spontaneous (no gene).
- Cytidine [extracellular space] + Sodium [extracellular space] → Cytidine [cytosol] + Sodium [cytosol]. Cytidine transport in via sodium symport, no gene assigned.
- Glycerol [cytosol] ⇌ Glycerol [extracellular space]. Glycerol transport via channel, encoded by WP_085187511.1.
- Guanine [extracellular space] + H+ [extracellular space] → Guanine [cytosol] + H+ [cytosol]. Guanine reversible transport via proton symport, encoded by WP_085189347.1.
- H2O [extracellular space] ⇌ H2O [cytosol]. H2O transport via diffusion, spontaneous (no gene).
- Hydrogen sulfide [extracellular space] ⇌ Hydrogen sulfide [cytosol]. H2St, spontaneous (no gene).
- H+ [extracellular space] + Hypoxanthine [extracellular space] → H+ [cytosol] + Hypoxanthine [cytosol]. Hypoxanthine reversible transport via proton symport, encoded by WP_085189347.1.
- H+ [extracellular space] + L-Idonate [extracellular space] ⇌ H+ [cytosol] + L-Idonate [cytosol]. L-idonate transport via proton symport, reversible (EC 3.6.3), encoded by WP_085192277.1.
- H+ [extracellular space] + Potassium [extracellular space] → H+ [cytosol] + Potassium [cytosol]. Potassium reversible transport  via proton symport, encoded by WP_085190051.1 or WP_085190573.1.
- Sodium [cytosol] + H+ [extracellular space] → H+ [cytosol] + Sodium [extracellular space]. Sodium proton antiporter  HNA is 11, encoded by WP_085188482.1 or WP_085189592.1 or WP_085189598.1 or WP_085189600.1 or WP_085189602.1 or WP_085189760.1.
- Ammonium [extracellular space] ⇌ Ammonium [cytosol]. Ammonia reversible transport, encoded by WP_085188882.1 (can also be spontaneous).
- Nitric oxide [extracellular space] ⇌ Nitric oxide [cytosol]. NO transport (diffusion), no gene assigned.
- O2 [extracellular space] ⇌ O2 [cytosol]. O2 transport  diffusion, spontaneous (no gene).
- H+ [extracellular space] + (R)-Pantothenate [extracellular space] ⇌ H+ [cytosol] + (R)-Pantothenate [cytosol]. Pantothenate reversible transport via proton symport, encoded by WP_085189335.1.
- H+ [extracellular space] + L-Proline [extracellular space] ⇌ H+ [cytosol] + L-Proline [cytosol]. L proline reversible transport via proton symport, encoded by WP_085188621.1.
- Spermidine [cytosol] + H+ [extracellular space] → H+ [cytosol] + Spermidine [extracellular space]. Spermidine transport out via proton antiport, encoded by WP_085191982.1.
- H+ [extracellular space] + Xanthosine [extracellular space] ⇌ H+ [cytosol] + Xanthosine [cytosol]. Xanthosine transport in via proton symport, no gene assigned.
- Ornithine [extracellular space] ⇌ Ornithine [cytosol]. Ornithine transport via diffusion, encoded by WP_085187127.1.
- Ornithine [cytosol] + Putrescine [extracellular space] ⇌ Putrescine [cytosol] + Ornithine [extracellular space]. Putrescine/ornithine antiporter, no gene assigned.